Organism: Streptomyces bingchenggensis BCW-1. Proteins placed by automatic annotation (unreviewed entries).

Sub-pathway: XMP from IMP
Step 1 of 1: IMP dehydrogenase (EC 1.1.1.205). Genes: guaB (SBI_06270, D7BS72)
  IMP + NAD(+) + H2O = XMP + NADH + H(+) [RHEA:11708]

Pathway: XMP biosynthesis via de novo pathway (purine metabolism) in Streptomyces bingchenggensis BCW-1.
